Peptide metabolism in Haemonchus contortus
Subsystem of Haecon_GEMv07 (haecon-GEM), a genome-scale metabolic model of Haemonchus contortus. It holds 242 reactions.

1. Metabolism (Formation/Degradation) of AlaArgCys
   2 H2O + Alanyl-Arginyl-Cysteine ⇌ alanine + arginine + cysteine  (cytosol)

2. Metabolism (Formation/Degradation) of AlaArgGly
   2 H2O + Alanyl-Arginyl-Glycine ⇌ alanine + arginine + glycine  (cytosol)

3. Metabolism (Formation/Degradation) of AlaAsnLeu
   2 H2O + Alanyl-Asparaginyl-Leucine ⇌ alanine + asparagine + leucine  (cytosol)

4. Metabolism (Formation/Degradation) of AlaGlyLys
   2 H2O + Alanyl-Glycyl-Lysine ⇌ alanine + glycine + lysine  (cytosol)

5. Metabolism (Formation/Degradation) of AlaHisAla
   2 H2O + Alanyl-Histidyl-Alanine ⇌ 2 alanine + histidine  (cytosol)

6. Metabolism (Formation/Degradation) of AlaLysThr
   2 H2O + Alanyl-Lysine-Threonine ⇌ alanine + lysine + threonine  (cytosol)

7. Metabolism (Formation/Degradation) of ArgAlaPhe
   2 H2O + Arginyl-Alanine-Phenylalanine ⇌ alanine + arginine + phenylalanine  (cytosol)

8. Metabolism (Formation/Degradation) of ArgAlaThr
   2 H2O + Arginyl-Alanyl-Threonine ⇌ alanine + arginine + threonine  (cytosol)

9. Metabolism (Formation/Degradation) of AspAlaArg
   2 H2O + Asparaginyl-Alanyl-Arginine ⇌ alanine + arginine + aspartate  (cytosol)

10. Metabolism (Formation/Degradation) of GluTrpAla
   2 H2O + Glutamyl-Tryptophanyl-Alanine ⇌ alanine + glutamate + tryptophan  (cytosol)

11. Metabolism (Formation/Degradation) of HisGlnAla
   2 H2O + Histidyl-Glutaminyl-Alanine ⇌ alanine + glutamine + histidine  (cytosol)

12. Metabolism (Formation/Degradation) of HisLysAla
   2 H2O + Histidyl-Lysyl-Alanine ⇌ alanine + histidine + lysine  (cytosol)

13. Metabolism (Formation/Degradation) of LeuAlaArg
   2 H2O + Leucyl-Alanyl-Arginine ⇌ alanine + arginine + leucine  (cytosol)

14. Metabolism (Formation/Degradation) of PheLysAla
   2 H2O + Phenylalanyl-Lysyl-Alanine ⇌ alanine + lysine + phenylalanine  (cytosol)

15. Metabolism (Formation/Degradation) of SerArgAla
   2 H2O + Seryl-Arginyl-Alanine ⇌ alanine + arginine + serine  (cytosol)

16. Metabolism (Formation/Degradation) of TrpAlaPro
   2 H2O + Tryptophanyl-Alanyl-Proline ⇌ alanine + proline + tryptophan  (cytosol)

17. Metabolism (Formation/Degradation) of TrpArgAla
   2 H2O + Tryptophanyl-Arginyl-Alanine ⇌ alanine + arginine + tryptophan  (cytosol)

18. Metabolism (Formation/Degradation) of TyrAla
   H2O + Tyrosyl-Alanine ⇌ alanine + tyrosine  (cytosol)

19. Metabolism (Formation/Degradation) of TyrAlaPhe
   2 H2O + Tyrosyl-Alaninyl-Phenylalanine ⇌ alanine + phenylalanine + tyrosine  (cytosol)

20. Metabolism (Formation/Degradation) of ArgLeuPhe
   2 H2O + Arginyl-Leucyl-Phenylalanine ⇌ arginine + leucine + phenylalanine  (cytosol)

21. Metabolism (Formation/Degradation) of ArgAlaAla
   arginine + D-alanyl-D-alanine ⇌ H2O + Arginyl-Alanyl-Alanine  (cytosol)

22. Metabolism (Formation/Degradation) of ArgArg
   H2O + Arginyl-Arginine ⇌ 2 arginine  (cytosol)

23. Metabolism (Formation/Degradation) of ArgArgLys
   2 H2O + Arginyl-Arginyl-Lysine ⇌ 2 arginine + lysine  (cytosol)

24. Metabolism (Formation/Degradation) of ArgArgMet
   2 H2O + Arginyl-Arginyl-Metheonine ⇌ 2 arginine + methionine  (cytosol)

25. Metabolism (Formation/Degradation) of ArgCysGly
   2 H2O + Arginyl-Cystinyl-Glycine ⇌ arginine + cysteine + glycine  (cytosol)

26. Metabolism (Formation/Degradation) of ArgCysSer
   2 H2O + Arginyl-Cystinyl-Serine ⇌ arginine + cysteine + serine  (cytosol)

27. Metabolism (Formation/Degradation) of ArgGluGlu
   2 H2O + Arginyl-Glutamyl-Glutamate ⇌ arginine + 2 glutamate  (cytosol)

28. Metabolism (Formation/Degradation) of ArgGluPro
   2 H2O + Arginyl-Glutamyl-Proline ⇌ arginine + glutamate + proline  (cytosol)

29. Metabolism (Formation/Degradation) of ArgGlyGly
   arginine + Glycyl-Glycine ⇌ H2O + Arginyl-Glycyl-Glycine  (cytosol)

30. Metabolism (Formation/Degradation) of ArgHisThr
   2 H2O + Arginyl-Histidyl-Threonine ⇌ arginine + histidine + threonine  (cytosol)

31. Metabolism (Formation/Degradation) of ArgLysAsp
   2 H2O + Arginyl-Lysyl-Aspartate ⇌ arginine + aspartate + lysine  (cytosol)

32. Metabolism (Formation/Degradation) of ArgPheArg
   2 H2O + Arginyl-Phenylalanine-Arginine ⇌ 2 arginine + phenylalanine  (cytosol)

33. Metabolism (Formation/Degradation) of ArgProMet
   2 H2O + Arginyl-Prolyl-Methionine ⇌ arginine + methionine + proline  (cytosol)

34. Metabolism (Formation/Degradation) of ArgProThr
   2 H2O + Arginyl-Prolyl-Threonine ⇌ arginine + proline + threonine  (cytosol)

35. Metabolism (Formation/Degradation) of ArgSerSer
   2 H2O + Arginyl-Seryl-Serine ⇌ arginine + 2 serine  (cytosol)

36. Metabolism (Formation/Degradation) of ArgTyrVal
   2 H2O + Arginyl-Tyrosyl-Valine ⇌ arginine + tyrosine + valine  (cytosol)

37. Metabolism (Formation/Degradation) of ArgValCys
   2 H2O + Arginyl-Valyl-Cysteine ⇌ arginine + cysteine + valine  (cytosol)

38. Metabolism (Formation/Degradation) of ArgValTrp
   2 H2O + Arginyl-Valyl-Tryptophan ⇌ arginine + tryptophan + valine  (cytosol)

39. Metabolism (Formation/Degradation) of AsnAsnArg
   2 H2O + Asparaginyl-Asparaginyl-Arginine ⇌ arginine + 2 asparagine  (cytosol)

40. Metabolism (Formation/Degradation) of GluArgLeu
   2 H2O + Glutaminyl-Arginyl-Leucine ⇌ arginine + glutamate + leucine  (cytosol)

41. Metabolism (Formation/Degradation) of HisArgCys
   2 H2O + Histidyl-Arginyl-Cysteine ⇌ arginine + cysteine + histidine  (cytosol)

42. Metabolism (Formation/Degradation) of HisArgSer
   2 H2O + Histidyl-Arginyl-Serine ⇌ arginine + histidine + serine  (cytosol)

43. Metabolism (Formation/Degradation) of HisPheArg
   2 H2O + Histidyl-Phenylalanyl-Arginine ⇌ arginine + histidine + phenylalanine  (cytosol)

44. Metabolism (Formation/Degradation) of IleArgIle
   2 H2O + Isoleucyl-Arginyl-Isoleucine ⇌ arginine + 2 isoleucine  (cytosol)

45. Metabolism (Formation/Degradation) of IleGlyArg
   2 H2O + Isolecyl-Glycyl-Arginine ⇌ arginine + glycine + isoleucine  (cytosol)

46. Metabolism (Formation/Degradation) of IleSerArg
   2 H2O + Isolecyl-Seryl-Arginine ⇌ arginine + isoleucine + serine  (cytosol)

47. Metabolism (Formation/Degradation) of LeuProArg
   2 H2O + Leucyl-Prolyl-Arginine ⇌ arginine + leucine + proline  (cytosol)

48. Metabolism (Formation/Degradation) of LeuTrpArg
   2 H2O + Leucyl-Tryptophanyl-Arginine ⇌ arginine + leucine + tryptophan  (cytosol)

49. Metabolism (Formation/Degradation) of LysArgLeu
   H+ + 2 H2O + Lysyl-Arginyl-Leucine ⇌ arginine + leucine + lysine  (cytosol)

50. Metabolism (Formation/Degradation) of LysTrpArg
   2 H2O + Lysyl-Tryptophanyl-Arginine ⇌ arginine + lysine + tryptophan  (cytosol)

51. Metabolism (Formation/Degradation) of MetArgLeu
   2 H2O + Methionyl-Arginyl-Leucine ⇌ arginine + leucine + methionine  (cytosol)

52. Metabolism (Formation/Degradation) of MetGlyArg
   2 H2O + Methionyl-Glycyl-Arginine ⇌ arginine + glycine + methionine  (cytosol)

53. Metabolism (Formation/Degradation) of MetPheArg
   2 H2O + Methionyl-Phenylalanyl-Arginine ⇌ arginine + methionine + phenylalanine  (cytosol)

54. Metabolism (Formation/Degradation) of PheProArg
   2 H2O + Phenylalanyl-Prolyl-Arginine ⇌ arginine + phenylalanine + proline  (cytosol)

55. Metabolism (Formation/Degradation) of ProArgAsp
   2 H2O + Prolyl-Arginyl-Aspartate ⇌ arginine + aspartate + proline  (cytosol)

56. Metabolism (Formation/Degradation) of ProArgCys
   2 H2O + Prolyl-Arginyl-Cysteine ⇌ arginine + cysteine + proline  (cytosol)

57. Metabolism (Formation/Degradation) of ProLeuArg
   2 H2O + Prolyl-Leucyl-Arginine ⇌ arginine + leucine + proline  (cytosol)

58. Metabolism (Formation/Degradation) of ProProArg
   2 H2O + Prolyl-Prolyl-Arginine ⇌ arginine + 2 proline  (cytosol)

59. Metabolism (Formation/Degradation) of SerArgTrp
   2 H2O + Seryl-Arginyl-Tryptophan ⇌ arginine + serine + tryptophan  (cytosol)

60. Metabolism (Formation/Degradation) of SerCysArg
   2 H2O + Seryl-Cysteinyl-Arginine ⇌ arginine + cysteine + serine  (cytosol)

61. Metabolism (Formation/Degradation) of ThrArgTyr
   2 H2O + Threonyl-Arginyl-Tyrosine ⇌ arginine + threonine + tyrosine  (cytosol)

62. Metabolism (Formation/Degradation) of ThrIleArg
   2 H2O + Threonyl-Isoleucyl-Arginine ⇌ arginine + isoleucine + threonine  (cytosol)

63. Metabolism (Formation/Degradation) of ThrMetArg
   2 H2O + Threonyl-Methionyl-Arginine ⇌ arginine + methionine + threonine  (cytosol)

64. Metabolism (Formation/Degradation) of ThrPheArg
   2 H2O + Threonyl-Phenylalanyl-Arginine ⇌ arginine + phenylalanine + threonine  (cytosol)

65. Metabolism (Formation/Degradation) of ThrSerArg
   2 H2O + Threonyl-Seryl-Arginine ⇌ arginine + serine + threonine  (cytosol)

66. Metabolism (Formation/Degradation) of ThrThrArg
   2 H2O + Threonyl-Threonyl-Arginine ⇌ arginine + 2 threonine  (cytosol)

67. Metabolism (Formation/Degradation) of TrpMetArg
   2 H2O + Tryptophanyl-Methionyl-Arginine ⇌ arginine + methionine + tryptophan  (cytosol)

68. Metabolism (Formation/Degradation) of TyrArgGlu
   2 H2O + Tyrosyl-Arginyl-Glutamate ⇌ arginine + glutamate + tyrosine  (cytosol)

69. Metabolism (Formation/Degradation) of TyrArgSer
   2 H2O + Tyrosyl-Arginyl-Serine ⇌ arginine + serine + tyrosine  (cytosol)

70. Metabolism (Formation/Degradation) of TyrAspArg
   2 H2O + Tyrosyl-Aspartyl-Arginine ⇌ arginine + aspartate + tyrosine  (cytosol)

71. Metabolism (Formation/Degradation) of TyrLeuArg
   2 H2O + Tyrosyl-Leucyl-Arginine ⇌ arginine + leucine + tyrosine  (cytosol)

72. Metabolism (Formation/Degradation) of ValArgGly
   2 H2O + Valyl-Arginyl-Glycine ⇌ arginine + glycine + valine  (cytosol)

73. Metabolism (Formation/Degradation) of ValPheArg
   2 H2O + Valyl-Phenylalanyl-Arginine ⇌ arginine + phenylalanine + valine  (cytosol)

74. Metabolism (Formation/Degradation) of ValSerArg
   2 H2O + Valyl-Seryl-Arginine ⇌ arginine + serine + valine  (cytosol)

75. Metabolism (Formation/Degradation) of CysSerMet
   2 H2O + Cystyl-Seryl-Methionine ⇌ cysteine + methionine + serine  (cytosol)

76. Metabolism (Formation/Degradation) of AsnCysCys
   2 H2O + Asparaginyl-Cysteinyl-Cysteine ⇌ asparagine + 2 cysteine  (cytosol)

77. Metabolism (Formation/Degradation) of AsnMetPro
   2 H2O + Asparaginyl-Methionyl-Proline ⇌ asparagine + methionine + proline  (cytosol)

78. Metabolism (Formation/Degradation) of AsnPheAsp
   2 H2O + Asparaginyl-Phenylalanyl-Aspartate ⇌ asparagine + aspartate + phenylalanine  (cytosol)

79. Metabolism (Formation/Degradation) of AsnPheCys
   2 H2O + Asparaginyl-Phenylalanyl-Cysteine ⇌ asparagine + cysteine + phenylalanine  (cytosol)

80. Metabolism (Formation/Degradation) of AsnTyrGly
   2 H2O + Asparaginyl-Tyrosyl-Glycine ⇌ asparagine + glycine + tyrosine  (cytosol)

81. Metabolism (Formation/Degradation) of AsnTyrPhe
   2 H2O + Asparaginyl-Tyrosyl-Phenylalanine ⇌ asparagine + phenylalanine + tyrosine  (cytosol)

82. Metabolism (Formation/Degradation) of AsnTyrThr
   2 H2O + Asparaginyl-Tyrosyl-Threonine ⇌ asparagine + threonine + tyrosine  (cytosol)

83. Metabolism (Formation/Degradation) of AspAsnGlu
   2 H2O + Aspartyl-Asparaginyl-Glutamate ⇌ asparagine + aspartate + glutamate  (cytosol)

84. Metabolism (Formation/Degradation) of AspValAsn
   2 H2O + Aspartyl-Valyl-Asparagine ⇌ asparagine + aspartate + valine  (cytosol)

85. Metabolism (Formation/Degradation) of CysAsnMet
   2 H2O + Cystyl-Asparaginyl-Methionine ⇌ asparagine + cysteine + methionine  (cytosol)

86. Metabolism (Formation/Degradation) of CysTyrAsn
   2 H2O + Cystyl-Tyrosyl-Asparagine ⇌ asparagine + cysteine + tyrosine  (cytosol)

87. Metabolism (Formation/Degradation) of GlnAsnGln
   2 H2O + Glutaminyl-Asparaginyl-Glutamine ⇌ asparagine + 2 glutamine  (cytosol)

88. Metabolism (Formation/Degradation) of GluAsnLeu
   2 H2O + Glutaminyl-Asparaginyl-Leucine ⇌ asparagine + glutamate + leucine  (cytosol)

89. Metabolism (Formation/Degradation) of GlyHisAsn
   2 H2O + Glycyl-Histidyl-Asparagine ⇌ asparagine + glycine + histidine  (cytosol)

90. Metabolism (Formation/Degradation) of IleAsnHis
   2 H2O + Isoleucyl-Asparaginyl-Histidine ⇌ asparagine + histidine + isoleucine  (cytosol)

91. Metabolism (Formation/Degradation) of LeuAsnAsp
   2 H2O + Leucyl-Asparaginyl-Aspartate ⇌ asparagine + aspartate + leucine  (cytosol)

92. Metabolism (Formation/Degradation) of MetAsnTyr
   2 H2O + Methionyl-Asparaginyl-Tyrosine ⇌ asparagine + methionine + tyrosine  (cytosol)

93. Metabolism (Formation/Degradation) of PheAsnMet
   2 H2O + Phenylalanyl-Asparaginyl-Methionine ⇌ asparagine + methionine + phenylalanine  (cytosol)

94. Metabolism (Formation/Degradation) of PhePheAsn
   2 H2O + Phenylalanyl-Phenylalaninyl-Asparagine ⇌ asparagine + 2 phenylalanine  (cytosol)

95. Metabolism (Formation/Degradation) of ProAsnCys
   2 H2O + Prolyl-Asparaginyl-Cysteine ⇌ asparagine + cysteine + proline  (cytosol)

96. Metabolism (Formation/Degradation) of ThrAsnTyr
   2 H2O + Threonyl-Asparaginyl-Tyrosine ⇌ asparagine + threonine + tyrosine  (cytosol)

97. Metabolism (Formation/Degradation) of ValHisAsn
   2 H2O + Valyl-Histidyl-Asparagine ⇌ asparagine + histidine + valine  (cytosol)

98. Metabolism (Formation/Degradation) of AspHisCys
   2 H2O + Aspartyl-Histidyl-Cysteine ⇌ aspartate + cysteine + histidine  (cytosol)

99. Metabolism (Formation/Degradation) of AspGlu
   H2O + Aspartyl-Glutamate ⇌ aspartate + glutamate  (cytosol)

100. Metabolism (Formation/Degradation) of AspGluPro
   2 H2O + Aspartyl-Glutamyl-Proline ⇌ aspartate + glutamate + proline  (cytosol)

101. Metabolism (Formation/Degradation) of AspGluTrp
   2 H2O + Aspartyl-Glutamyl-Tryptophan ⇌ aspartate + glutamate + tryptophan  (cytosol)

102. Metabolism (Formation/Degradation) of AspHisPro
   2 H2O + Aspartyl-Histidyl-Proline ⇌ aspartate + histidine + proline  (cytosol)

103. Metabolism (Formation/Degradation) of AspLysGlu
   2 H2O + Aspartyl-Lysyl-Glutamate ⇌ aspartate + glutamate + lysine  (cytosol)

104. Metabolism (Formation/Degradation) of AspLysHis
   2 H2O + Aspartyl-Lysyl-Histidine ⇌ aspartate + histidine + lysine  (cytosol)

105. Metabolism (Formation/Degradation) of AspMetAsp
   2 H2O + Aspartyl-Methionyl-Aspartate ⇌ 2 aspartate + methionine  (cytosol)

106. Metabolism (Formation/Degradation) of AspProLys
   2 H2O + Aspartyl-Prolyl-Lysine ⇌ aspartate + lysine + proline  (cytosol)

107. Metabolism (Formation/Degradation) of CysAspPhe
   2 H2O + Cystyl-Aspartyl-Phenylalanine ⇌ aspartate + cysteine + phenylalanine  (cytosol)

108. Metabolism (Formation/Degradation) of HisAsp
   H2O + Histidyl-Aspartate ⇌ aspartate + histidine  (cytosol)

109. Metabolism (Formation/Degradation) of IleAsp
   H2O + Isolecyl-Aspartate ⇌ aspartate + isoleucine  (cytosol)

110. Metabolism (Formation/Degradation) of LeuAspLys
   2 H2O + Leucyl-Aspartyl-Lysine ⇌ aspartate + leucine + lysine  (cytosol)

111. Metabolism (Formation/Degradation) of PheAsp
   H2O + Phenylalanyl-Aspartate ⇌ aspartate + phenylalanine  (cytosol)

112. Metabolism (Formation/Degradation) of PheLeuAsp
   2 H2O + Phenylalanyl-Leucyl-Aspartate ⇌ aspartate + leucine + phenylalanine  (cytosol)

113. Metabolism (Formation/Degradation) of TrpAspAsp
   2 H2O + Tryptophanyl-Aspartyl-Aspartate ⇌ 2 aspartate + tryptophan  (cytosol)

114. Metabolism (Formation/Degradation) of TrpValAsp
   2 H2O + Tryptophanyl-Valyl-Aspartate ⇌ aspartate + tryptophan + valine  (cytosol)

115. Metabolism (Formation/Degradation) of TrpGlyAsp
   2 H2O + Tryptophanyl-Glycyl-Aspartate ⇌ aspartate + glycine + tryptophan  (cytosol)

116. Metabolism (Formation/Degradation) of GlyHisLys
   2 H2O + Glycyl-Histidyl-Lysine ⇌ glycine + histidine + lysine  (cytosol)

117. Metabolism (Formation/Degradation) of GlyLysCys
   2 H2O + Glycyl-Lysyl-Cysteine ⇌ cysteine + glycine + lysine  (cytosol)

118. Metabolism (Formation/Degradation) of CysCys
   H2O + Cystyl-Cysteine ⇌ 2 cysteine  (cytosol)

119. Metabolism (Formation/Degradation) of CysGlnMet
   2 H2O + Cystyl-Glutaminyl-Methionine ⇌ cysteine + glutamine + methionine  (cytosol)

120. Metabolism (Formation/Degradation) of CysGluHis
   2 H2O + Cystyl-Glutamyl-Histidine ⇌ cysteine + glutamate + histidine  (cytosol)

121. Metabolism (Formation/Degradation) of CysGluTrp
   2 H2O + Cystyl-Glutamyl-Tryptophan ⇌ cysteine + glutamate + tryptophan  (cytosol)

122. Metabolism (Formation/Degradation) of CysLeuThr
   2 H2O + Cystyl-Leucyl-Threonine ⇌ cysteine + leucine + threonine  (cytosol)

123. Metabolism (Formation/Degradation) of HisCysCys
   2 H2O + Histidyl-Cystyl-Cysteine ⇌ 2 cysteine + histidine  (cytosol)

124. Metabolism (Formation/Degradation) of LysCysHis
   2 H2O + Lysyl-Cysteinyl-Histidine ⇌ cysteine + histidine + lysine  (cytosol)

125. Metabolism (Formation/Degradation) of ProCys
   H2O + Prolyl-Cysteine ⇌ cysteine + proline  (cytosol)

126. Metabolism (Formation/Degradation) of TyrCysGly
   2 H2O + Tyrosyl-Cysteinyl-Glycine ⇌ cysteine + glycine + tyrosine  (cytosol)

127. Metabolism (Formation/Degradation) of TyrCysThr
   2 H2O + Tyrosyl-Cysteinyl-Threonine ⇌ cysteine + threonine + tyrosine  (cytosol)

128. Metabolism (Formation/Degradation) of GluThr
   H2O + Glutamyl-Threonine ⇌ glutamate + threonine  (cytosol)

129. Metabolism (Formation/Degradation) of GlnProGlu
   2 H2O + Glutaminyl-Prolyl-Glutamate ⇌ glutamate + glutamine + proline  (cytosol)

130. Metabolism (Formation/Degradation) of GlnTrpGlu
   2 H2O + Glutaminyl-Tryptophanyl-Glutamate ⇌ glutamate + glutamine + tryptophan  (cytosol)

131. Metabolism (Formation/Degradation) of GluGlu
   H2O + Glutamyl-Glutamate ⇌ 2 glutamate  (cytosol)

132. Metabolism (Formation/Degradation) of GluIleLys
   2 H2O + Glutamyl-Isoleucyl-Lysine ⇌ glutamate + isoleucine + lysine  (cytosol)

133. Metabolism (Formation/Degradation) of GluLeu
   H2O + Glutamyl-Leucine ⇌ glutamate + leucine  (cytosol)

134. Metabolism (Formation/Degradation) of GluMet
   H2O + Glutamyl-Methionine ⇌ glutamate + methionine  (cytosol)

135. Metabolism (Formation/Degradation) of GluMetHis
   2 H2O + Glutamyl-Methioninyl-Histidine ⇌ glutamate + histidine + methionine  (cytosol)

136. Metabolism (Formation/Degradation) of GluThrLys
   2 H2O + Glutamyl-Threonyl-Lysine ⇌ glutamate + lysine + threonine  (cytosol)

137. Metabolism (Formation/Degradation) of HisGlu
   H2O + Histidyl-Glutamate ⇌ glutamate + histidine  (cytosol)

138. Metabolism (Formation/Degradation) of HisGluGln
   2 H2O + Histidyl-Glutamyl-Glutamine ⇌ glutamate + glutamine + histidine  (cytosol)

139. Metabolism (Formation/Degradation) of HisLysGlu
   2 H2O + Histidyl-Lysyl-Glutamate ⇌ glutamate + histidine + lysine  (cytosol)

140. Metabolism (Formation/Degradation) of IleGlnGlu
   2 H2O + Isolecyl-Glutaminyl-Glutamate ⇌ glutamate + glutamine + isoleucine  (cytosol)

141. Metabolism (Formation/Degradation) of LysGluGlu
   2 H2O + Lysyl-Glutamyl-Glutamate ⇌ 2 glutamate + lysine  (cytosol)

142. Metabolism (Formation/Degradation) of ProGluLys
   2 H2O + Prolyl-Glutamatsyl-Lysine ⇌ glutamate + lysine + proline  (cytosol)

143. Metabolism (Formation/Degradation) of SerGlyGlu
   2 H2O + Seryl-Glycyl-Glutamate ⇌ glutamate + glycine + serine  (cytosol)

144. Metabolism (Formation/Degradation) of ThrGlnGlu
   2 H2O + Threonyl-Glutaminyl-Glutamate ⇌ glutamate + glutamine + threonine  (cytosol)

145. Metabolism (Formation/Degradation) of TrpGluGly
   2 H2O + Tryptophanyl-Glutamyl-Glycine ⇌ glutamate + glycine + tryptophan  (cytosol)

146. Metabolism (Formation/Degradation) of TrpGluLeu
   2 H2O + Tryptophanyl-Glutamyl-Leucine ⇌ glutamate + leucine + tryptophan  (cytosol)

147. Metabolism (Formation/Degradation) of TrpGluPro
   2 H2O + Tryptophanyl-Glutamyl-Proline ⇌ glutamate + proline + tryptophan  (cytosol)

148. Metabolism (Formation/Degradation) of TrpGluTyr
   2 H2O + Tryptophanyl-Glutamyl-Tyrosine ⇌ glutamate + tryptophan + tyrosine  (cytosol)

149. Metabolism (Formation/Degradation) of TrpThrGlu
   2 H2O + Tryptophanyl-Threonyl-Glutamate ⇌ glutamate + threonine + tryptophan  (cytosol)

150. Metabolism (Formation/Degradation) of TyrGlu
   H2O + Tyrosyl-Glutamate ⇌ glutamate + tyrosine  (cytosol)

151. Metabolism (Formation/Degradation) of GlnTyrLeu
   2 H2O + Glutaminyl-Tyrosyl-Leucine ⇌ glutamine + leucine + tyrosine  (cytosol)

152. Metabolism (Formation/Degradation) of GlnHisHis
   2 H2O + Glutaminyl-Histidyl-Histidine ⇌ glutamine + 2 histidine  (cytosol)

153. Metabolism (Formation/Degradation) of GlnHisLys
   2 H2O + Glutaminyl-Histidyl-Lysine ⇌ glutamine + histidine + lysine  (cytosol)

154. Metabolism (Formation/Degradation) of GlnLysLys
   2 H2O + Glutaminyl-Lysyl-Lysine ⇌ glutamine + 2 lysine  (cytosol)

155. Metabolism (Formation/Degradation) of GlnLysTrp
   2 H2O + Glutaminyl-Lysyl-Tryptophan ⇌ glutamine + lysine + tryptophan  (cytosol)

156. Metabolism (Formation/Degradation) of HisMetGln
   2 H2O + Histidyl-Methionyl-Glutamine ⇌ glutamine + histidine + methionine  (cytosol)

157. Metabolism (Formation/Degradation) of LysGlnPhe
   2 H2O + Lysyl-Glutaminyl-Phenylalanine ⇌ glutamine + lysine + phenylalanine  (cytosol)

158. Metabolism (Formation/Degradation) of MetGlnTyr
   2 H2O + Methionyl-Glutaminyl-Tyrosine ⇌ glutamine + methionine + tyrosine  (cytosol)

159. Metabolism (Formation/Degradation) of PheGlnPhe
   2 H2O + Phenylalanyl-Glutaminyl-Phenylalanine ⇌ glutamine + 2 phenylalanine  (cytosol)

160. Metabolism (Formation/Degradation) of PheTyrGln
   2 H2O + Phenylalanyl-Tyrosinyl-Glutamine ⇌ glutamine + phenylalanine + tyrosine  (cytosol)

161. Metabolism (Formation/Degradation) of ProGlnPro
   2 H2O + Prolyl-Glutaminyl-Proline ⇌ glutamine + 2 proline  (cytosol)

162. Metabolism (Formation/Degradation) of ProValGln
   2 H2O + Prolyl-Valyl-Glutamine ⇌ glutamine + proline + valine  (cytosol)

163. Metabolism (Formation/Degradation) of ThrGlnTyr
   2 H2O + Threonyl-Glutaminyl-Tyrosine ⇌ glutamine + threonine + tyrosine  (cytosol)

164. Metabolism (Formation/Degradation) of TrpGlnGln
   2 H2O + Tryptophanyl-Glutaminyl-Glutamine ⇌ 2 glutamine + tryptophan  (cytosol)

165. Metabolism (Formation/Degradation) of TrpTyrGln
   2 H2O + Tryptophanyl-Tyrosyl-Glutamine ⇌ glutamine + tryptophan + tyrosine  (cytosol)

166. Metabolism (Formation/Degradation) of HisTrpHis
   2 H2O + Histidyl-Tryptophanyl-Histidine ⇌ 2 histidine + tryptophan  (cytosol)

167. Metabolism (Formation/Degradation) of GlyValHis
   2 H2O + Glycyl-Valyl-Histidine ⇌ glycine + histidine + valine  (cytosol)

168. Metabolism (Formation/Degradation) of GlyLysPhe
   2 H2O + Glycyl-Lysyl-Phenylalanine ⇌ glycine + lysine + phenylalanine  (cytosol)

169. Metabolism (Formation/Degradation) of GlyTyrLys
   2 H2O + Glycyl-Tyrosyl-Lysine ⇌ glycine + lysine + tyrosine  (cytosol)

170. Metabolism (Formation/Degradation) of HisGlyLys
   2 H2O + Histidyl-Lysyl-Lysine ⇌ glycine + histidine + lysine  (cytosol)

171. Metabolism (Formation/Degradation) of TrpGlyVal
   2 H2O + Tryptophanyl-Glycyl-Valine ⇌ glycine + tryptophan + valine  (cytosol)

172. Metabolism (Formation/Degradation) of IleTrpTyr
   2 H2O + Isolecyl-Tryptophanyl-Tyrosine ⇌ isoleucine + tryptophan + tyrosine  (cytosol)

173. Metabolism (Formation/Degradation) of HisLysIle
   2 H2O + Histidyl-Lysyl-Isoleucine ⇌ histidine + isoleucine + lysine  (cytosol)

174. Metabolism (Formation/Degradation) of HisHisLys
   2 H2O + Histidyl-Histidyl-Lysine ⇌ 2 histidine + lysine  (cytosol)

175. Metabolism (Formation/Degradation) of HisLysThr
   2 H2O + Histidyl-Lysyl-Threonine ⇌ histidine + lysine + threonine  (cytosol)

176. Metabolism (Formation/Degradation) of HisLysVal
   2 H2O + Histidyl-Lysyl-Valine ⇌ histidine + lysine + valine  (cytosol)

177. Metabolism (Formation/Degradation) of HisMet
   H2O + Histidyl-Methionine ⇌ histidine + methionine  (cytosol)

178. Metabolism (Formation/Degradation) of HisProLys
   2 H2O + Histidyl-Prolyl-Lysine ⇌ histidine + lysine + proline  (cytosol)

179. Metabolism (Formation/Degradation) of MetHisLys
   2 H2O + Methionyl-Histidyl-Lysine ⇌ histidine + lysine + methionine  (cytosol)

180. Metabolism (Formation/Degradation) of PheLeuHis
   2 H2O + Phenylalanyl-Leucyl-Histidine ⇌ histidine + leucine + phenylalanine  (cytosol)

181. Metabolism (Formation/Degradation) of ProHis
   H2O + Prolyl-Histidine ⇌ histidine + proline  (cytosol)

182. Metabolism (Formation/Degradation) of ProHisTyr
   2 H2O + Prolyl-Histidyl-Tyrosine ⇌ H+ + histidine + proline + tyrosine  (cytosol)

183. Metabolism (Formation/Degradation) of SerLysHis
   2 H2O + Seryl-Lysyl-Histidine ⇌ histidine + lysine + serine  (cytosol)

184. Metabolism (Formation/Degradation) of SerTrpHis
   2 H2O + Seryl-Tryptophanyl-Histidine ⇌ histidine + serine + tryptophan  (cytosol)

185. Metabolism (Formation/Degradation) of ThrHisHis
   2 H2O + Threonyl-Histidinyl-Histidine ⇌ 2 histidine + threonine  (cytosol)

186. Metabolism (Formation/Degradation) of TrpHisMet
   2 H2O + Tryptophanyl-Histidyl-Methionine ⇌ histidine + methionine + tryptophan  (cytosol)

187. Metabolism (Formation/Degradation) of MetMetIle
   2 H2O + Methionyl-Methionyl-Isoleucine ⇌ isoleucine + 2 methionine  (cytosol)

188. Metabolism (Formation/Degradation) of IleProLys
   2 H2O + Isolecyl-Prolyl-Lysine ⇌ isoleucine + lysine + proline  (cytosol)

189. Metabolism (Formation/Degradation) of LysPheIle
   2 H2O + Lysyl-Phenylalanyl-Isoleucine ⇌ isoleucine + lysine + phenylalanine  (cytosol)

190. Metabolism (Formation/Degradation) of LysTyrIle
   2 H2O + Lysyl-Tyrosyl-Isoleucine ⇌ isoleucine + lysine + tyrosine  (cytosol)

191. Metabolism (Formation/Degradation) of TrpIleLys
   2 H2O + Tryptophanyl-Isoleucyl-Lysine ⇌ isoleucine + lysine + tryptophan  (cytosol)

192. Metabolism (Formation/Degradation) of TrpIleTrp
   2 H2O + Tryptophanyl-Isoleucyl-Tryptophan ⇌ isoleucine + 2 tryptophan  (cytosol)

193. Metabolism (Formation/Degradation) of TrpThrIle
   2 H2O + Tryptophanyl-Threonyl-Isoleucine ⇌ isoleucine + threonine + tryptophan  (cytosol)

194. Metabolism (Formation/Degradation) of PhePheThr
   2 H2O + Phenylalanyl-Phenylalaninyl-Threonine ⇌ 2 phenylalanine + threonine  (cytosol)

195. Metabolism (Formation/Degradation) of LysValPhe
   2 H2O + Lysyl-Valyl-Phenylalanine ⇌ lysine + phenylalanine + valine  (cytosol)

196. Metabolism (Formation/Degradation) of LysLysLys
   2 H2O + Lysyl-Lysyl-Lysine ⇌ 3 lysine  (cytosol)

197. Metabolism (Formation/Degradation) of LysValTrp
   2 H2O + Lysyl-Valyl-Tryptophan ⇌ lysine + tryptophan + valine  (cytosol)

198. Metabolism (Formation/Degradation) of PheLysPro
   2 H2O + Phenylalanyl-Lysyl-Proline ⇌ lysine + phenylalanine + proline  (cytosol)

199. Metabolism (Formation/Degradation) of PheThrLys
   2 H2O + Phenylalanyl-Threonyl-Lysine ⇌ lysine + phenylalanine + threonine  (cytosol)

200. Metabolism (Formation/Degradation) of PheTyrLys
   2 H2O + Phenylalanyl-Tyrosinyl-Lysine ⇌ lysine + phenylalanine + tyrosine  (cytosol)

201. Metabolism (Formation/Degradation) of ProLysPro
   2 H2O + Prolyl-Lysyl-Proline ⇌ lysine + 2 proline  (cytosol)

202. Metabolism (Formation/Degradation) of ProTrpLys
   2 H2O + Prolyl-Tryptophanyl-Lysine ⇌ lysine + proline + tryptophan  (cytosol)

203. Metabolism (Formation/Degradation) of SerPheLys
   2 H2O + Seryl-Phenylalanyl-Lysine ⇌ lysine + phenylalanine + serine  (cytosol)

204. Metabolism (Formation/Degradation) of TrpLys
   H2O + Tryptophanyl-Lysine ⇌ lysine + tryptophan  (cytosol)

205. Metabolism (Formation/Degradation) of ValLysTyr
   2 H2O + Valyl-Lysyl-Tyrosine ⇌ lysine + tyrosine + valine  (cytosol)

206. Metabolism (Formation/Degradation) of LeuTyrTyr
   2 H2O + Leucyl-Tyrosyl-Tyrosine ⇌ leucine + 2 tyrosine  (cytosol)

207. Metabolism (Formation/Degradation) of LeuLeuTrp
   2 H2O + Leucyl-Leucyl-Tryptophan ⇌ 2 leucine + tryptophan  (cytosol)

208. Metabolism (Formation/Degradation) of LeuPro
   H2O + Leucyl-Proline ⇌ leucine + proline  (cytosol)

209. Metabolism (Formation/Degradation) of LeuSerTrp
   2 H2O + Leucyl-Seryl-Tryptophan ⇌ leucine + serine + tryptophan  (cytosol)

210. Metabolism (Formation/Degradation) of LeuTrp
   H2O + Leucyl-Tryptophan ⇌ leucine + tryptophan  (cytosol)

211. Metabolism (Formation/Degradation) of LeuVal
   H2O + Leucyl-Valine ⇌ leucine + valine  (cytosol)

212. Metabolism (Formation/Degradation) of PheLeu
   H2O + Phenylalanyl-Leucine ⇌ leucine + phenylalanine  (cytosol)

213. Metabolism (Formation/Degradation) of PheTrpLeu
   2 H2O + Phenylalanyl-Tryptophanyl-Leucine ⇌ leucine + phenylalanine + tryptophan  (cytosol)

214. Metabolism (Formation/Degradation) of TrpLeuVal
   2 H2O + Tryptophanyl-Leucyl-Valine ⇌ leucine + tryptophan + valine  (cytosol)

215. Metabolism (Formation/Degradation) of TrpProLeu
   2 H2O + Tryptophanyl-Prolyl-Leucine ⇌ leucine + proline + tryptophan  (cytosol)

216. Metabolism (Formation/Degradation) of ValLeuPhe
   2 H2O + Valyl-Leucyl-Phenylalanine ⇌ leucine + phenylalanine + valine  (cytosol)

217. Metabolism (Formation/Degradation) of MetTrpPhe
   2 H2O + Methionyl-Tryptophanyl-Phenylalanine ⇌ methionine + phenylalanine + tryptophan  (cytosol)

218. Metabolism (Formation/Degradation) of ThrTyrMet
   2 H2O + Threonyl-Tyrosyl-Methionine ⇌ methionine + threonine + tyrosine  (cytosol)

219. Metabolism (Formation/Degradation) of TrpMetVal
   2 H2O + Tryptophanyl-Methionyl-Valine ⇌ methionine + tryptophan + valine  (cytosol)

220. Metabolism (Formation/Degradation) of TyrValMet
   2 H2O + Tyrosyl-Valyl-Methionine ⇌ methionine + tyrosine + valine  (cytosol)

221. Metabolism (Formation/Degradation) of PheTyr
   H2O + Phenylalanyl-Tyrosine ⇌ phenylalanine + tyrosine  (cytosol)

222. Metabolism (Formation/Degradation) of PhePhe
   H2O + Phenylalanyl-Phenylalanine ⇌ 2 phenylalanine  (cytosol)

223. Metabolism (Formation/Degradation) of PheSerTrp
   2 H2O + Phenylalanyl-Seryl-Tryptophan ⇌ phenylalanine + serine + tryptophan  (cytosol)

224. Metabolism (Formation/Degradation) of ProPhe
   H2O + Prolyl-Phenylalanine ⇌ phenylalanine + proline  (cytosol)

225. Metabolism (Formation/Degradation) of TrpPhe
   H2O + Tryptophanyl-Phenylalanine ⇌ phenylalanine + tryptophan  (cytosol)

226. Metabolism (Formation/Degradation) of TyrPheTyr
   2 H2O + Tyrosyl-Phenylalanyl-Tyrosine ⇌ phenylalanine + 2 tyrosine  (cytosol)

227. Metabolism (Formation/Degradation) of TyrTrpPhe
   2 H2O + Tyrosyl-Tryptophanyl-Phenylalanine ⇌ phenylalanine + tryptophan + tyrosine  (cytosol)

228. Metabolism (Formation/Degradation) of ValTrpPhe
   2 H2O + Valyl-Tryptophanyl-Phenylalanine ⇌ phenylalanine + tryptophan + valine  (cytosol)

229. Metabolism (Formation/Degradation) of ProTrpThr
   2 H2O + Prolyl-Tryptophanyl-Threonine ⇌ proline + threonine + tryptophan  (cytosol)

230. Metabolism (Formation/Degradation) of ProProPro
   2 H2O + Prolyl-Prolyl-Proline ⇌ 3 proline  (cytosol)

231. Metabolism (Formation/Degradation) of TrpProVal
   2 H2O + Tryptophanyl-Prolyl-Valine ⇌ proline + tryptophan + valine  (cytosol)

232. Metabolism (Formation/Degradation) of ValProTrp
   2 H2O + Valyl-Prolyl-Tryptophan ⇌ proline + tryptophan + valine  (cytosol)

233. Metabolism (Formation/Degradation) of TrpGlyLeu
   tryptophan + Glycylleucine ⇌ H2O + Tryptophanyl-Glycyl-Leucine  (cytosol)

234. Metabolism (Formation/Degradation) of TrpGlyPhe
   tryptophan + Glycyl-Phenylalanine ⇌ H2O + Tryptophanyl-Glycyl-Phenylalanine  (cytosol)

235. Metabolism (Formation/Degradation) of TrpProGly
   tryptophan + L-Prolinylglycine ⇌ H+ + H2O + Tryptophanyl-Prolyl-Glycine  (cytosol)

236. Metabolism (Formation/Degradation) of TrpSerTyr
   2 H2O + Tryptophanyl-Seryl-Tyrosine ⇌ serine + tryptophan + tyrosine  (cytosol)

237. Metabolism (Formation/Degradation) of TrpThrTyr
   2 H2O + Tryptophanyl-Threonyl-Tyrosine ⇌ threonine + tryptophan + tyrosine  (cytosol)

238. Metabolism (Formation/Degradation) of TyrThr
   H2O + Tyrosyl-Threonine ⇌ threonine + tyrosine  (cytosol)

239. Metabolism (Formation/Degradation) of TrpTyrTyr
   2 H2O + Tryptophanyl-Tyrosyl-Tyrosine ⇌ tryptophan + 2 tyrosine  (cytosol)

240. Metabolism (Formation/Degradation) of ValTrpVal
   2 H2O + Valyl-Tryptophanyl-Valine ⇌ tryptophan + 2 valine  (cytosol)

241. Metabolism (Formation/Degradation) of ValVal
   H2O + Valyl-Valine ⇌ 2 valine  (cytosol)

242. Metabolism (Formation/Degradation) of TyrTyr
   H2O + Tyrosyl-Tyrosine ⇌ 2 tyrosine  (cytosol)